D-gluconate degradation in Ceraceosorus guamensis

Class: Carbohydrate acid metabolism. Proteins placed by automatic annotation (unreviewed entries).

Member: gluconokinase (EC 2.7.1.12). Genes: IE81DRAFT_345832 (A0A316W2M8)
  D-gluconate + ATP = 6-phospho-D-gluconate + ADP + H(+) [RHEA:19433]
